S-adenosyl-L-methionine biosynthesis in Rhodamnia argentea

Class: Amino-acid biosynthesis. Proteins placed by automatic annotation (unreviewed entries).

Sub-pathway: S-adenosyl-L-methionine from L-methionine
Step 1 of 1: methionine adenosyltransferase (EC 2.5.1.6). Genes: LOC115731897 (A0A8B8N7P6), LOC115735225 (A0A8B8NI98), LOC115747775 (A0A8B8PYP3), LOC115756257 (A0A8B8QXL5)
  L-methionine + ATP + H2O = S-adenosyl-L-methionine + phosphate + diphosphate [RHEA:21080]
